One subsystem of EMBL GEMs Sphingopyxis alaskensis RB2256, a genome-scale metabolic model of Sphingopyxis alaskensis RB2256: 21 reactions and 19 genes.
The model file names no subsystems; reactions are grouped by the subsystem or pathway that their identifiers have in BiGG, VMH, KEGG or MetaCyc, so a group may be only a fragment of its pathway.

- L-Aspartate + GTP + IMP → N6-(1,2-Dicarboxyethyl)-AMP + GDP + 2 H+ + Phosphate in the cytosol. Adenylosuccinate synthase (EC 6.3.4.4), encoded by WP_011540822.1.
- N6-(1,2-Dicarboxyethyl)-AMP ⇌ AMP + Fumarate in the cytosol. Adenylsuccinate lyase (EC 4.3.2.2), encoded by WP_011541371.1.
- (S)-2-[5-Amino-1-(5-phospho-D-ribosyl)imidazole-4-carboxamido]succinate ⇌ 5-Amino-1-(5-Phospho-D-ribosyl)imidazole-4-carboxamide + Fumarate in the cytosol. Adenylosuccinate lyase (EC 4.3.2.2), encoded by WP_011541371.1.
- 10-Formyltetrahydrofolate + 5-Amino-1-(5-Phospho-D-ribosyl)imidazole-4-carboxamide ⇌ 5-Formamido-1-(5-phospho-D-ribosyl)imidazole-4-carboxamide + 5,6,7,8-Tetrahydrofolate in the cytosol. Phosphoribosylaminoimidazolecarboxamide formyltransferase (EC 2.1.2.3), encoded by WP_041383457.1.
- H2O + IMP ⇌ 5-Formamido-1-(5-phospho-D-ribosyl)imidazole-4-carboxamide in the cytosol. IMP cyclohydrolase (EC 3.5.4.10), encoded by WP_041383457.1.
- 10-Formyltetrahydrofolate + N1-(5-Phospho-D-ribosyl)glycinamide ⇌ N2-Formyl-N1-(5-phospho-D-ribosyl)glycinamide + H+ + 5,6,7,8-Tetrahydrofolate in the cytosol. Phosphoribosylglycinamide formyltransferase (EC 2.1.2.2), encoded by WP_011542051.1.
- ATP + N2-Formyl-N1-(5-phospho-D-ribosyl)glycinamide + L-Glutamine + H2O → ADP + 2-(Formamido)-N1-(5-phospho-D-ribosyl)acetamidine + L-Glutamate + H+ + Phosphate in the cytosol. Phosphoribosylformylglycinamidine synthase (EC 6.3.5.3), encoded by WP_011542482.1.
- ATP + 2-(Formamido)-N1-(5-phospho-D-ribosyl)acetamidine → ADP + 5-amino-1-(5-phospho-D-ribosyl)imidazole + 2 H+ + Phosphate in the cytosol. Phosphoribosylaminoimidazole synthase (EC 6.3.3.1), encoded by WP_011542050.1.
- L-Aspartate + Carbamoyl phosphate → N-Carbamoyl-L-aspartate + H+ + Phosphate in the cytosol. Aspartate carbamoyltransferase (EC 2.1.3.2), encoded by WP_041383091.1.
- (S)-Dihydroorotate + H2O ⇌ N-Carbamoyl-L-aspartate + H+ in the cytosol. Dihydroorotase (EC 3.5.2.3), encoded by WP_011541229.1 or WP_011541261.1 or WP_011541721.1.
- ATP + L-Glutamine + H2O + UTP → ADP + CTP + L-Glutamate + 2 H+ + Phosphate in the cytosol. CTP synthase (glutamine) (EC 6.3.4.2), encoded by WP_011541471.1.
- (S)-Dihydroorotate + Ubiquinone-8 → Orotate + Ubiquinol-8 in the cytosol. Dihydoorotic acid dehydrogenase (quinone8), encoded by WP_011540991.1.
- Orotidine 5'-phosphate + Diphosphate ⇌ Orotate + 5-Phospho-alpha-D-ribose 1-diphosphate in the cytosol. Orotate phosphoribosyltransferase (EC 2.4.2.10), encoded by WP_011541700.1.
- L-Glutamine + H2O + 5-Phospho-alpha-D-ribose 1-diphosphate → L-Glutamate + Diphosphate + 5-Phospho-beta-D-ribosylamine in the cytosol. Glutamine phosphoribosyldiphosphate amidotransferase (EC 2.4.2.14), encoded by WP_041383179.1.
- ATP + Glycine + 5-Phospho-beta-D-ribosylamine ⇌ ADP + N1-(5-Phospho-D-ribosyl)glycinamide + H+ + Phosphate in the cytosol. Phosphoribosylglycinamide synthase (EC 6.3.4.13), encoded by WP_011542050.1 or WP_041383454.1.
- (S)-Dihydroorotate + Menaquinone 8 → Menaquinol 8 + Orotate in the cytosol. Dihydroorotic acid (menaquinone-8), encoded by WP_011540991.1.
- H2O + IMP + NAD+ → H+ + NADH + Xanthosine 5'-phosphate in the cytosol. IMP dehydrogenase (EC 1.1.1.205), encoded by WP_011541332.1.
- ATP + Ammonium + Xanthosine 5'-phosphate → AMP + GMP + 2 H+ + Diphosphate in the cytosol. GMP synthase (EC 6.3.5.2), encoded by WP_041383039.1.
- ATP + L-Glutamine + H2O + Xanthosine 5'-phosphate → AMP + L-Glutamate + GMP + 2 H+ + Diphosphate in the cytosol. GMP synthase (EC 6.3.5.2), encoded by WP_041383039.1.
- H+ + Orotidine 5'-phosphate → CO2 + UMP in the cytosol. Orotidine-5'-phosphate decarboxylase (EC 4.1.1.23), encoded by WP_011541369.1.
- 5-amino-1-(5-phospho-D-ribosyl)imidazole-4-carboxylate + L-Aspartate + ATP → (S)-2-[5-Amino-1-(5-phospho-D-ribosyl)imidazole-4-carboxamido]succinate + ADP + H+ + Phosphate in the cytosol. Phosphoribosylaminoimidazolesuccinocarboxamide synthase (EC 6.3.2.6), encoded by WP_011540895.1.

Genes: WP_011541371.1, WP_011540822.1, WP_041383457.1, WP_041383091.1, WP_011541471.1, WP_011540991.1, WP_011541229.1, WP_011541261.1, WP_011541721.1, WP_011542051.1, WP_041383179.1, WP_041383039.1, WP_011541332.1, WP_011541369.1, WP_011541700.1, WP_011542050.1, WP_041383454.1, WP_011540895.1, WP_011542482.1

Subsystem: Purine and Pyrimidine Biosynthesis